EMBL GEMs Nitrospira moscoviensis NSP M 1: Nucleotide Salvage Pathway
Organism: Nitrospira moscoviensis NSP M 1
64 reactions and 37 genes.
The model file names no subsystems; reactions are grouped by the subsystem or pathway that their identifiers have in BiGG, VMH, KEGG or MetaCyc, so a group may be only a fragment of its pathway.

1. Adenylate kinase, EC 2.7.4.3
   AMP + ATP <-> 2 ADP  (cytosol)
   Genes: WP_053378960.1

2. Adentylate kinase (GTP), EC 2.7.4.4
   AMP + GTP <-> ADP + GDP  (cytosol)
   Genes: WP_053378960.1

3. Adenylate cyclase, EC 4.6.1.1
   ATP -> CAMP + Diphosphate  (cytosol)
   Genes: WP_053382158.1

4. 3',5'-cyclic-nucleotide phosphodiesterase, EC 3.1.4.53
   CAMP + H2O -> AMP + H+  (cytosol)
   Genes: WP_053381283.1

5. Adenosine kinase, EC 2.7.1.74
   Adenosine + ATP -> ADP + AMP + H+  (cytosol)
   Genes: WP_053378960.1 or WP_053380989.1

6. Adenine phosphoribosyltransferase, EC 2.4.2.8
   Adenine + 5-Phospho-alpha-D-ribose 1-diphosphate -> AMP + Diphosphate  (cytosol)
   Genes: WP_053378894.1

7. Ap4A synthetase, EC 2.7.7
   2 ATP + H+ -> P1,P4-Bis(5'-adenosyl) tetraphosphate + Diphosphate  (cytosol)
   Genes: WP_053379830.1

8. Ap4A hydrolase, EC 3.6.1.41
   P1,P4-Bis(5'-adenosyl) tetraphosphate + H2O -> 2 ADP + 2 H+  (cytosol)
   Genes: WP_053378502.1

9. ATP amine hydrolysis (spontaneous), EC 3.5.4.18
   ATP + H+ + H2O -> ITP + Ammonium  (cytosol)
   Genes: none (spontaneous)

10. Adentylate kinase (ITP)
   AMP + ITP <-> ADP + IDP  (cytosol)
   Genes: WP_053378960.1

11. Nucleoside triphosphate pyrophosphorylase (itp), EC 3.6.1.8
   H2O + ITP -> H+ + IMP + Diphosphate  (cytosol)
   Genes: WP_083447761.1

12. Cytosine deaminase, EC 3.5.4.1
   Cytosine + H+ + H2O -> Ammonium + Uracil  (cytosol)
   Genes: WP_053379971.1

13. Uracil phosphoribosyltransferase, EC 2.4.2.9
   5-Phospho-alpha-D-ribose 1-diphosphate + Uracil -> Diphosphate + UMP  (cytosol)
   Genes: WP_053380684.1

14. UMP kinase, EC 2.7.4.4
   ATP + UMP <-> ADP + UDP  (cytosol)
   Genes: WP_053378229.1 or WP_053379373.1

15. Cytidylate kinase (CMP), EC 2.7.4.25
   ATP + CMP <-> ADP + CDP  (cytosol)
   Genes: WP_053378229.1

16. Nucleoside-diphosphate kinase (ATP:CDP), EC 2.7.4.6
   ATP + CDP <-> ADP + CTP  (cytosol)
   Genes: WP_053379431.1

17. Nucleoside triphosphate pyrophosphorylase (ctp), EC 3.6.1.8
   CTP + H2O -> CMP + H+ + Diphosphate  (cytosol)
   Genes: WP_083447761.1

18. Ribonucleoside triphosphate reductase  CTP, EC 1.17.4.2
   CTP + Reduced thioredoxin -> DCTP + H2O + Oxidized thioredoxin  (cytosol)
   Genes: WP_083448323.1

19. DCTP deaminase, EC 3.5.4.13
   DCTP + H+ + H2O -> DUTP + Ammonium  (cytosol)
   Genes: WP_053381068.1

20. DUTP diphosphatase, EC 3.6.1.23
   DUTP + H2O -> DUMP + H+ + Diphosphate  (cytosol)
   Genes: WP_083447761.1

21. Thymidylate synthase, EC 2.1.1.45
   DUMP + 5,10-Methylenetetrahydrofolate -> 7,8-Dihydrofolate + DTMP  (cytosol)
   Genes: WP_053377962.1

22. DTMP kinase, EC 2.7.4.9
   ATP + DTMP <-> ADP + DTDP  (cytosol)
   Genes: WP_053381793.1 or WP_053382196.1

23. Nucleoside-diphosphate kinase (ATP:dTDP), EC 2.7.4.6
   ATP + DTDP <-> ADP + DTTP  (cytosol)
   Genes: WP_053379431.1

24. Nucleoside triphosphate pyrophosphorylase (dttp), EC 3.6.1.19
   DTTP + H2O -> DTMP + H+ + Diphosphate  (cytosol)
   Genes: WP_083447761.1

25. Uridylate kinase (dUMP), EC 2.7.4.9
   ATP + DUMP <-> ADP + DUDP  (cytosol)
   Genes: WP_053378229.1 or WP_053379373.1

26. Nucleoside-diphosphate kinase (ATP:dUDP), EC 2.7.4.6
   ATP + DUDP <-> ADP + DUTP  (cytosol)
   Genes: WP_053379431.1

27. Nucleoside-diphosphate kinase (ATP:dCDP), EC 2.7.4.6
   ATP + DCDP <-> ADP + DCTP  (cytosol)
   Genes: WP_053379431.1

28. Nucleoside triphosphate pyrophosphorylase (dctp), EC 3.6.1.65
   DCTP + H2O -> DCMP + H+ + Diphosphate  (cytosol)
   Genes: WP_083447761.1

29. Cytidylate kinase (dCMP), EC 2.7.4.25
   ATP + DCMP <-> ADP + DCDP  (cytosol)
   Genes: WP_053378229.1

30. Pyruvate kinase(4), EC 2.7.1.40
   CDP + H+ + Phosphoenolpyruvate -> CTP + Pyruvate  (cytosol)
   Genes: WP_053378820.1

31. Ribonucleoside-diphosphate reductase (CDP), EC 1.17.4.1
   CDP + Reduced thioredoxin -> DCDP + H2O + Oxidized thioredoxin  (cytosol)
   Genes: WP_053379102.1 or WP_053379845.1 or WP_083447818.1

32. Diguanylate cyclase
   2 GTP -> 2 Diphosphate + Cyclic diguanosine monophosphate  (cytosol)
   Genes: WP_053378193.1 or WP_053378503.1 or WP_053378878.1 or WP_053379669.1 or WP_053380168.1 or WP_053381015.1 or WP_083447863.1 or WP_083447908.1 or WP_083448190.1

33. GTP amine hydrolysis (spontaneous)
   GTP + H+ + H2O -> Ammonium + XTP  (cytosol)
   Genes: none (spontaneous)

34. Nucleoside triphosphate pyrophosphorylase (xtp), EC 3.6.1.66
   H2O + XTP -> H+ + Diphosphate + Xanthosine 5'-phosphate  (cytosol)
   Genes: WP_053379886.1

35. Guanine phosphoribosyltransferase, EC 2.4.2.8
   Guanine + 5-Phospho-alpha-D-ribose 1-diphosphate -> GMP + Diphosphate  (cytosol)
   Genes: WP_053378894.1 or WP_053379392.1

36. Guanylate kinase (GMP:ATP), EC 2.7.4.8
   ATP + GMP <-> ADP + GDP  (cytosol)
   Genes: WP_083447899.1

37. Linear diguanylate phosphodiesterase
   H2O + 5-Phosphoguanylyl(3->5)guanosine -> 2 GMP + H+  (cytosol)

38. Nucleoside-diphosphate kinase (ATP:GDP), EC 2.7.4.6
   ATP + GDP <-> ADP + GTP  (cytosol)
   Genes: WP_053379431.1

39. Nucleoside-diphosphate kinase (ATP:UDP), EC 2.7.4.6
   ATP + UDP <-> ADP + UTP  (cytosol)
   Genes: WP_053379431.1

40. Nucleoside triphosphate pyrophosphorylase (utp), EC 3.6.1.8
   H2O + UTP -> H+ + Diphosphate + UMP  (cytosol)
   Genes: WP_083447761.1

41. Ribonucleoside triphosphate reductase  UTP, EC 1.17.4.2
   Reduced thioredoxin + UTP -> DUTP + H2O + Oxidized thioredoxin  (cytosol)
   Genes: WP_083448323.1

42. Ribonucleoside-triphosphate reductase (UTP) (flavodoxin)
   UTP + Flavodoxin (reduced) - obsolete -> DUTP + H2O + Flavodoxin (oxidized) - obsolete  (cytosol)

43. Nicotinate-nucleotide adenylyltransferase, EC 2.7.7.18
   ATP + H+ + Nicotinate D-ribonucleotide <-> Deamino-NAD+ + Diphosphate  (cytosol)
   Genes: WP_083447737.1

44. Nucleoside triphosphate pyrophosphorylase (gtp), EC 3.6.1.8
   GTP + H2O -> GMP + H+ + Diphosphate  (cytosol)
   Genes: WP_053379854.1 or WP_083447761.1

45. Nucleoside triphosphate pyrophosphorylase (atp), EC 3.6.1.8
   ATP + H2O -> AMP + H+ + Diphosphate  (cytosol)
   Genes: WP_083447761.1

46. Pyruvate kinase(2), EC 2.7.1.40
   H+ + Phosphoenolpyruvate + UDP -> Pyruvate + UTP  (cytosol)
   Genes: WP_053378820.1

47. Pyruvate kinase(3), EC 2.7.1.40
   GDP + H+ + Phosphoenolpyruvate -> GTP + Pyruvate  (cytosol)
   Genes: WP_053378820.1

48. Ribonucleoside-diphosphate reductase (ADP), EC 1.17.4.1
   ADP + Reduced thioredoxin -> DADP + H2O + Oxidized thioredoxin  (cytosol)
   Genes: WP_053379102.1 or WP_053379845.1 or WP_083447818.1

49. Deoxyadenylate kinase, EC 2.7.4.3
   ATP + DAMP <-> ADP + DADP  (cytosol)
   Genes: WP_053378960.1 or WP_053382140.1

50. Nucleoside-diphosphate kinase (ATP:dADP), EC 2.7.4.6
   ATP + DADP <-> ADP + DATP  (cytosol)
   Genes: WP_053379431.1

51. DATP amine hydrolysis (spontaneous)
   DATP + H+ + H2O -> DITP + Ammonium  (cytosol)
   Genes: none (spontaneous)

52. Nucleoside triphosphate pyrophosphorylase (ditp), EC 3.6.1.66
   DITP + H2O -> DIMP + H+ + Diphosphate  (cytosol)
   Genes: WP_053379886.1 or WP_083447761.1

53. 5'-nucleotidase (dIMP)
   DIMP + H2O -> Deoxyinosine + Phosphate  (cytosol)

54. Purine-nucleoside phosphorylase (Deoxyinosine), EC 2.4.2.4
   Deoxyinosine + Phosphate <-> 2-Deoxy-D-ribose 1-phosphate + Hypoxanthine  (cytosol)

55. Hypoxanthine phosphoribosyltransferase (Hypoxanthine), EC 2.4.2.8
   Hypoxanthine + 5-Phospho-alpha-D-ribose 1-diphosphate -> IMP + Diphosphate  (cytosol)
   Genes: WP_053379392.1

56. Nucleoside triphosphate pyrophosphorylase (datp), EC 3.6.1.19
   DATP + H2O -> DAMP + H+ + Diphosphate  (cytosol)
   Genes: WP_083447761.1

57. Ribonucleoside-diphosphate reductase (GDP), EC 1.17.4.1
   GDP + Reduced thioredoxin -> DGDP + H2O + Oxidized thioredoxin  (cytosol)
   Genes: WP_053379102.1 or WP_053379845.1 or WP_083447818.1

58. Deoxyguanylate kinase (dGMP:ATP), EC 2.7.4.8
   ATP + DGMP <-> ADP + DGDP  (cytosol)
   Genes: WP_083447899.1

59. Nucleoside-diphosphate kinase (ATP:dGDP), EC 2.7.4.6
   ATP + DGDP <-> ADP + DGTP  (cytosol)
   Genes: WP_053379431.1

60. Nucleoside triphosphate pyrophosphorylase (dgtp), EC 3.6.1.19
   DGTP + H2O -> DGMP + H+ + Diphosphate  (cytosol)
   Genes: WP_053379854.1 or WP_083447761.1

61. Ribonucleoside-diphosphate reductase (UDP), EC 1.17.4.1
   Reduced thioredoxin + UDP -> DUDP + H2O + Oxidized thioredoxin  (cytosol)
   Genes: WP_053379102.1 or WP_053379845.1 or WP_083447818.1

62. Ribonucleoside triphosphate reductase  ATP, EC 1.17.4.2
   ATP + Reduced thioredoxin -> DATP + H2O + Oxidized thioredoxin  (cytosol)
   Genes: WP_083448323.1

63. Ribonucleoside triphosphate reductase  GTP, EC 1.17.4.2
   GTP + Reduced thioredoxin -> DGTP + H2O + Oxidized thioredoxin  (cytosol)
   Genes: WP_083448323.1

64. Thymidine kinase (ATP:thymidine), EC 2.7.1.21
   ATP + Thymidine -> ADP + DTMP + H+  (cytosol)
   Genes: WP_053381793.1